pentose phosphate pathway (non-oxidative branch)

Organism: Zea mays NC358
Source: MaizeGDB_E2P2_NC358 E2P2 pathway table (computationally predicted pathway/genome database)

Identifier: NONOXIPENT-PWY
Pathway class: Pentose Phosphate Pathways
Linked pathways: D-ribulose 5-phosphate -> pentose phosphate pathway (oxidative branch) I
Evidence in the reference record: experimental

Summary (from the reference record of this pathway):
General Information: The pentose phosphate pathway is an alternative way of oxidizing glucose. This oxidation is coupled with NADPH synthesis. The pathway has two primary reaction sequences: the pentose phosphate pathway (oxidative branch) I and the pentose phosphate pathway (non-oxidative branch). In the former, β-D-glucose 6-phosphate is oxidized to D-ribulose 5-phosphate; this step is the source of reducing equivalents for biosynthesis reactions in the shape of NADPH. The subsequent non-oxidative portion (the branch represented here) represents a series of transaldolase and transketolase reactions, in which D-ribulose 5-phosphate is converted into β-D-fructofuranose 6-phosphate and D-glyceraldehyde 3-phosphate. As a result this pathway is a source of reducing power and is also important for the conversion of hexoses to pentoses. This pathway is usually understood to be cytosolic. However, it was shown in spinach that the complete set of pentose phosphate pathway enzymes could be found in the chloroplasts of leaf cells, whereas only enzymes covering the first two steps of the pathway could be found in the cytosol [PMID 12228497]. Additional information on the pathway and its enzymatic regulation can be found in.

Reactions in order:
1. D-ribulose 5-phosphate <=> D-xylulose 5-phosphate (EC 5.1.3.1; RIBULP3EPIM-RXN)
   enzyme: ribulose-phosphate 3-epimerase, encoded by Zm00037ab005700, Zm00037ab321970, Zm00037ab406050
2. D-ribulose 5-phosphate <=> D-ribose 5-phosphate (EC 5.3.1.6; RIB5PISOM-RXN)
   enzyme: ribose-5-phosphate isomerase, encoded by Zm00037ab029190, Zm00037ab163420, Zm00037ab215870, Zm00037ab305560
3. D-ribose 5-phosphate + D-xylulose 5-phosphate <=> D-sedoheptulose 7-phosphate + D-glyceraldehyde 3-phosphate (EC 2.2.1.1; 1TRANSKETO-RXN)
   enzyme: transketolase, encoded by Zm00037ab087350, Zm00037ab382180, Zm00037ab393520
   follows step 1
4. D-sedoheptulose 7-phosphate + D-glyceraldehyde 3-phosphate <=> β-D-fructofuranose 6-phosphate + D-erythrose 4-phosphate (EC 2.2.1.2; TRANSALDOL-RXN)
   enzyme: transaldolase, encoded by Zm00037ab143400, Zm00037ab173640, Zm00037ab368110
5. D-erythrose 4-phosphate + D-xylulose 5-phosphate <=> β-D-fructofuranose 6-phosphate + D-glyceraldehyde 3-phosphate (EC 2.2.1.1; 2TRANSKETO-RXN)
   enzyme: transketolase, encoded by Zm00037ab087350, Zm00037ab382180, Zm00037ab393520

Genes (13): Zm00037ab005700, Zm00037ab321970, Zm00037ab406050, Zm00037ab029190, Zm00037ab163420, Zm00037ab215870, Zm00037ab305560, Zm00037ab087350, Zm00037ab382180, Zm00037ab393520, Zm00037ab143400, Zm00037ab173640, Zm00037ab368110
